UMP biosynthesis via salvage pathway in Lautropia dentalis

Class: Pyrimidine metabolism. Proteins placed by automatic annotation (unreviewed entries).

Sub-pathway: UMP from uracil
Step 1 of 1: uracil phosphoribosyltransferase (EC 2.4.2.9). Genes: upp (EHV23_07540, A0A426FTF6)
  UMP + diphosphate = 5-phospho-alpha-D-ribose 1-diphosphate + uracil [RHEA:13017]
